Organism: Ehrlichia chaffeensis Arkansas, genome GCF_000013145.1 (Alphaproteobacteria); 8 of 15 orthologous groups of one pathway present.

- FabD, Malonyl CoA-acyl carrier protein transacylase (COG0331; EC 2.3.1.39): ECH_RS00960 (WP_006010010.1, 323 aa)
  holo-[ACP] + malonyl-CoA = malonyl-[ACP] + CoA
- FabH, 3-oxoacyl-[acyl-carrier-protein] synthase III (COG0332; EC 2.3.1.41;EC 2.3.1.180): ECH_RS01850 (WP_011452611.1, 319 aa)
  a fatty acyl-[ACP] + malonyl-[ACP] + H(+) = a 3-oxoacyl-[ACP] + holo-[ACP] + CO2; malonyl-[ACP] + acetyl-CoA + H(+) = 3-oxobutanoyl-[ACP] + CO2 + CoA
- FabG, 3-oxoacyl-[acyl-carrier-protein] reductase (COG1028; EC 1.1.1.100): ECH_RS00815 (WP_011452450.1, 231 aa), ECH_RS01490 (WP_006010176.1, 242 aa), ECH_RS02820 (WP_006011569.1, 247 aa)
  a (3R)-hydroxyacyl-[ACP] + NADP(+) = a 3-oxoacyl-[ACP] + NADPH + H(+)
- FabA, 3-hydroxymyristoyl/3-hydroxydecanoyl-[acyl carrier protein] dehydratase (COG0764; EC 4.2.1.59): ECH_RS04370 (WP_006010498.1, 143 aa)
  a (3R)-hydroxyacyl-[ACP] = a (2E)-enoyl-[ACP] + H2O
- FabI, Enoyl-[acyl-carrier-protein] reductase (COG0623; EC 1.3.1.9): ECH_RS03370 (WP_006009781.1, 266 aa)
  a 2,3-saturated acyl-[ACP] + NAD(+) = a (2E)-enoyl-[ACP] + NADH + H(+)
- FabB, 3-oxoacyl-[acyl-carrier-protein] synthase (COG0304; EC 2.3.1.41): ECH_RS03625 (WP_006010809.1, 422 aa)
  a fatty acyl-[ACP] + malonyl-[ACP] + H(+) = a 3-oxoacyl-[ACP] + holo-[ACP] + CO2
- FadB, 3-hydroxyacyl-CoA dehydrogenase (COG1250; EC 1.1.1.35): ECH_RS02460 (WP_006011097.1, 404 aa)
  a (3S)-3-hydroxyacyl-CoA + NAD(+) = a 3-oxoacyl-CoA + NADH + H(+)
- AcpP, Acyl carrier protein (COG0236): ECH_RS03620 (WP_006010807.1, 91 aa)
Not found in this genome: AccA (COG0825), AccB (COG0511), AccC (COG0439), AccD (COG0777), PaaJ (COG0183), CaiD (COG1024), CaiA (COG1960)

Pathway or system: Fatty acids biosynthesis.
